(S)-allantoin degradation in Nitrincola iocasae

Class: Nitrogen metabolism. Proteins placed by automatic annotation (unreviewed entries).

Sub-pathway: (S)-ureidoglycolate from allantoate (aminidohydrolase route)
Step 1 of 1: allantoicase (EC 3.5.3.4). Genes: alc (F5I99_16860, A0A5J6LJ81)
  allantoate + H2O = (S)-ureidoglycolate + urea [RHEA:11016]
